A KEGG organism pathway
Organism: Arthrobacter koreensis (Prokaryotes > Bacteria > Actinomycetota > Arthrobacter)
Genes are placed on KEGG's reference pathway by orthology. The organism may not use every step.
Only part of this genome's gene assignments is listed here.

Reaction sequence 1 (genes listed for only part of it)
1) 2-Oxoglutarate + Enzyme N6-(lipoyl)lysine => [Dihydrolipoyllysine-residue succinyltransferase] S-succinyldihydrolipoyllysine. 2-Oxoglutarate + Thiamin diphosphate <=> 3-Carboxy-1-hydroxypropyl-ThPP + CO2 (R00621, EC 1.2.4.2). Catalysed by multifunctional 2-oxoglutarate metabolism enzyme: N9A08_10875. Then: 3-Carboxy-1-hydroxypropyl-ThPP + Enzyme N6-(lipoyl)lysine <=> [Dihydrolipoyllysine-residue succinyltransferase] S-succinyldihydrolipoyllysine + Thiamin diphosphate (R03316, EC 1.2.4.2). Catalysed by multifunctional 2-oxoglutarate metabolism enzyme: N9A08_10875. Alternatively: 2-Oxoglutarate + Enzyme N6-(lipoyl)lysine <=> [Dihydrolipoyllysine-residue succinyltransferase] S-succinyldihydrolipoyllysine + CO2 (R01700, EC 1.2.4.2). Catalysed by multifunctional 2-oxoglutarate metabolism enzyme: N9A08_10875.
2) [Dihydrolipoyllysine-residue succinyltransferase] S-succinyldihydrolipoyllysine <=> Succinyl-CoA + Enzyme N6-(dihydrolipoyl)lysine. Succinyl-CoA + Enzyme N6-(dihydrolipoyl)lysine <=> CoA + [Dihydrolipoyllysine-residue succinyltransferase] S-succinyldihydrolipoyllysine (R02570, EC 2.3.1.61). Catalysed by multifunctional 2-oxoglutarate metabolism enzyme: N9A08_10875.
3) Enzyme N6-(dihydrolipoyl)lysine <=> Enzyme N6-(lipoyl)lysine. Enzyme N6-(dihydrolipoyl)lysine + NAD+ <=> Enzyme N6-(lipoyl)lysine + NADH + H+ (R07618, EC 1.8.1.4). Catalysed by dihydrolipoyl dehydrogenase: lpdA (N9A08_06840), lpdA (N9A08_07765).
4) Succinyl-CoA <=> Succinate. ATP + Succinate + CoA <=> ADP + Orthophosphate + Succinyl-CoA (R00405, EC 6.2.1.5). Catalysed by succinyl-CoA synthetase alpha subunit: sucD (N9A08_03085); succinyl-CoA synthetase beta subunit: sucC (N9A08_03080).
5) Succinate <=> Fumarate. Quinone + Succinate <=> Hydroquinone + Fumarate (R02164, EC 1.3.5.1). Catalysed by succinate dehydrogenase flavoprotein subunit: sdhA (N9A08_04580); succinate dehydrogenase iron-sulfur subunit: N9A08_04575; succinate dehydrogenase cytochrome b subunit: sdhC (N9A08_04590).
6) Fumarate <=> (S)-Malate. Reaction R01082.
7) (S)-Malate => Oxaloacetate. Reaction R00342 or R00361.

Reaction sequence 2
1) Pyruvate + Thiamin diphosphate => 2-(alpha-Hydroxyethyl)thiamine diphosphate. Pyruvate + Thiamin diphosphate <=> 2-(alpha-Hydroxyethyl)thiamine diphosphate + CO2 (R00014, EC 1.2.4.1). Catalysed by pyruvate dehydrogenase E1 component: aceE (N9A08_09850), aceE (N9A08_14425).
2) 2-(alpha-Hydroxyethyl)thiamine diphosphate + Enzyme N6-(lipoyl)lysine <=> [Dihydrolipoyllysine-residue acetyltransferase] S-acetyldihydrolipoyllysine + Thiamin diphosphate (R03270, EC 1.2.4.1). Catalysed by pyruvate dehydrogenase E1 component: aceE.
3) [Dihydrolipoyllysine-residue acetyltransferase] S-acetyldihydrolipoyllysine <=> Acetyl-CoA + Enzyme N6-(dihydrolipoyl)lysine. Acetyl-CoA + Enzyme N6-(dihydrolipoyl)lysine <=> CoA + [Dihydrolipoyllysine-residue acetyltransferase] S-acetyldihydrolipoyllysine (R02569, EC 2.3.1.12). Catalysed by pyruvate dehydrogenase E2 component (dihydrolipoyllysine-residue acetyltransferase): sucB (N9A08_06835).
- Alternative to steps 1-3: Pyruvate => Acetyl-CoA. Pyruvate + CoA + NAD+ <=> Acetyl-CoA + CO2 + NADH + H+ (R00209, EC 1.2.1.104). Catalysed by pyruvate dehydrogenase E1 component: aceE; dihydrolipoyl dehydrogenase: lpdA; pyruvate dehydrogenase E2 component (dihydrolipoyllysine-residue acetyltransferase): sucB.
4) Enzyme N6-(dihydrolipoyl)lysine <=> Enzyme N6-(lipoyl)lysine. Reaction R07618 (lpdA), as in step 3 of reaction sequence 1.

Reaction sequence 3 (genes listed for only part of it)
1) Oxaloacetate + Acetyl-CoA <=> Citrate. Reaction R00351.
2) Citrate <=> Isocitrate. Citrate <=> cis-Aconitate + H2O (R01325, EC 4.2.1.3). Catalysed by aconitate hydratase A / 2-methylisocitrate dehydratase: acnA (N9A08_07005). Then: Isocitrate <=> cis-Aconitate + H2O (R01900, EC 4.2.1.3). Catalysed by aconitate hydratase A / 2-methylisocitrate dehydratase: acnA. Alternatively: Citrate <=> Isocitrate (R01324, EC 4.2.1.3). Catalysed by aconitate hydratase A / 2-methylisocitrate dehydratase: acnA.
3) Isocitrate => 2-Oxoglutarate. Reaction R01899 then R00268 or R00267 or R00709.

The pathway described above: Citrate cycle (TCA cycle) - Arthrobacter koreensis
KEGG pathway ako00020
Class: Metabolism > Carbohydrate metabolism

Modules complete in this genome
- Citrate cycle, first carbon oxidation, oxaloacetate => 2-oxoglutarate (M00010)
- Citrate cycle, second carbon oxidation, 2-oxoglutarate => oxaloacetate (M00011)
- Gluconeogenesis, oxaloacetate => fructose-6P (M00003)
- Pyruvate oxidation, pyruvate => acetyl-CoA (M00307)
- Methylcitrate cycle (M00982)
